Organism: Azotobacter vinelandii DJ. Proteins placed by automatic annotation (unreviewed entries).

Sub-pathway: N-formimidoyl-L-glutamate from L-histidine
Step 1 of 3: histidine ammonia-lyase (EC 4.3.1.3). Genes: hutH (Avin_26290, C1DJN6)
  L-histidine = trans-urocanate + NH4(+) [RHEA:21232]
Step 3 of 3: imidazolonepropionase (EC 3.5.2.7). Genes: hutI (Avin_26160, C1DJM3)
  4-imidazolone-5-propanoate + H2O = N-formimidoyl-L-glutamate [RHEA:23660]

Pathway: L-histidine degradation into L-glutamate (amino-acid degradation) in Azotobacter vinelandii DJ.
